Organism: Actinidia chinensis
Source: MapMan bin assignment (PLAZA 5.0)

Genes assigned to this bin (1):
- Actinidia03384

MapMan bin: Protein modification > phosphorylation > protein aspartate phosphatase superfamily > phosphatase (EYA)
Identifier: 18.4.26.2
Parent bin: Protein modification > phosphorylation > protein aspartate phosphatase superfamily
